Pathway: Pantothenate and CoA biosynthesis - Metallosphaera sedula DSM 5348
KEGG pathway mse00770
Organism: Metallosphaera sedula DSM 5348 (Prokaryotes > Archaea > Thermoproteota > Metallosphaera)
Genes are placed on KEGG's reference pathway by orthology. The organism may not use every step.
Class: Metabolism > Metabolism of cofactors and vitamins

[Coenzyme A biosynthesis, archaea, 2-oxoisovalerate => 4-phosphopantoate => CoA (module M00914, partly present)]
(1) 3-Methyl-2-oxobutanoic acid => 2-Dehydropantoate. 5,10-Methylenetetrahydrofolate + 3-Methyl-2-oxobutanoic acid + H2O <=> Tetrahydrofolate + 2-Dehydropantoate (R01226, EC 2.1.2.11). Catalysed by 3-methyl-2-oxobutanoate hydroxymethyltransferase: Msed_0615.
(2) 2-Dehydropantoate <=> (R)-Pantoate. Reaction R02472. No gene is listed for this step.
(3) (R)-Pantoate => (R)-4-Phosphopantoate. ATP + (R)-Pantoate <=> ADP + (R)-4-Phosphopantoate (R09378, EC 2.7.1.169). Catalysed by pantoate kinase: Msed_0613.
(4) (R)-4-Phosphopantoate => D-4'-Phosphopantothenate. ATP + (R)-4-Phosphopantoate + beta-Alanine <=> AMP + Diphosphate + D-4'-Phosphopantothenate (R09379, EC 6.3.2.36). Catalysed by 4-phosphopantoate---beta-alanine ligase: Msed_0614.
(5) D-4'-Phosphopantothenate => (R)-4'-Phosphopantothenoyl-L-cysteine. CTP + D-4'-Phosphopantothenate + L-Cysteine <=> CMP + Diphosphate + (R)-4'-Phosphopantothenoyl-L-cysteine (R04231, EC 6.3.2.5). Catalysed by phosphopantothenoylcysteine decarboxylase / phosphopantothenate---cysteine ligase: Msed_0144.
(6) (R)-4'-Phosphopantothenoyl-L-cysteine => Pantetheine 4'-phosphate. (R)-4'-Phosphopantothenoyl-L-cysteine <=> Pantetheine 4'-phosphate + CO2 (R03269, EC 4.1.1.36). Catalysed by phosphopantothenoylcysteine decarboxylase / phosphopantothenate---cysteine ligase: Msed_0144.
(7) Pantetheine 4'-phosphate <=> Dephospho-CoA. Reaction R03035. No gene is listed for this step.
(8) Dephospho-CoA => CoA. GTP + Dephospho-CoA <=> GDP + CoA (R12608, EC 2.7.1.237). Catalysed by GTP-dependent dephospho-CoA kinase: Msed_2239.

[Further reactions]
Pyruvate => (S)-2-Acetolactate. (S)-2-Acetolactate + CO2 <=> 2 Pyruvate (R00226, EC 2.2.1.6). Catalysed by acetolactate synthase I/II/III large subunit: Msed_0432, Msed_1037, Msed_1929.
(S)-2-Acetolactate => (R)-2,3-Dihydroxy-3-methylbutanoate. (R)-2,3-Dihydroxy-3-methylbutanoate + NADP+ <=> (S)-2-Acetolactate + NADPH + H+ (R04439, EC 1.1.1.86). Catalysed by ketol-acid reductoisomerase: Msed_1927.
(R)-2,3-Dihydroxy-3-methylbutanoate => 3-Methyl-2-oxobutanoic acid. (R)-2,3-Dihydroxy-3-methylbutanoate <=> 3-Methyl-2-oxobutanoic acid + H2O (R04441, EC 4.2.1.9). Catalysed by dihydroxy-acid dehydratase: Msed_0711.
